A KEGG organism pathway
Organism: Sphingobacterium faecium (Prokaryotes > Bacteria > Bacteroidota > Sphingobacterium)
Projected from a reference pathway through KEGG orthologs, so not all of it need apply to this organism.

## Reactions
  UDP-N-acetyl-alpha-D-glucosamine => UDP-N-acetyl-3-(1-carboxyvinyl)-D-glucosamine. Phosphoenolpyruvate + UDP-N-acetyl-alpha-D-glucosamine <=> UDP-N-acetyl-3-(1-carboxyvinyl)-D-glucosamine + Orthophosphate (R00660, EC 2.5.1.7). Catalysed by UDP-N-acetylglucosamine 1-carboxyvinyltransferase: murA (MUK51_10535).
  UDP-N-acetyl-3-(1-carboxyvinyl)-D-glucosamine => UDP-N-acetylmuramate. UDP-N-acetylmuramate + NAD+ <=> UDP-N-acetyl-3-(1-carboxyvinyl)-D-glucosamine + NADH + H+ (R03191, EC 1.3.1.98). Catalysed by UDP-N-acetylmuramate dehydrogenase: murB (MUK51_13330).
  UDP-N-acetylmuramate => UDP-N-acetylmuramoyl-L-alanine. ATP + UDP-N-acetylmuramate + L-Alanine <=> ADP + Orthophosphate + UDP-N-acetylmuramoyl-L-alanine (R03193, EC 6.3.2.8). Catalysed by UDP-N-acetylmuramate--alanine ligase: murC (MUK51_14255).
  UDP-N-acetylmuramoyl-L-alanine => UDP-N-acetylmuramoyl-L-alanyl-D-glutamate. ATP + UDP-N-acetylmuramoyl-L-alanine + D-Glutamate <=> ADP + Orthophosphate + UDP-N-acetylmuramoyl-L-alanyl-D-glutamate (R02783, EC 6.3.2.9). Catalysed by UDP-N-acetylmuramoylalanine--D-glutamate ligase: murD (MUK51_14270).
  UDP-N-acetylmuramoyl-L-alanyl-gamma-D-glutamyl-L-lysine + D-Alanyl-D-alanine => UDPMurNAc(oyl-L-Ala-D-gamma-Glu-L-Lys-D-Ala-D-Ala). ATP + UDP-N-acetylmuramoyl-L-alanyl-gamma-D-glutamyl-L-lysine + D-Alanyl-D-alanine <=> ADP + Orthophosphate + UDPMurNAc(oyl-L-Ala-D-gamma-Glu-L-Lys-D-Ala-D-Ala) (R04573, EC 6.3.2.10). Catalysed by Alr-MurF fusion protein: MUK51_12540; UDP-N-acetylmuramoyl-tripeptide--D-alanyl-D-alanine ligase: MUK51_17345.
  UDPMurNAc(oyl-L-Ala-D-gamma-Glu-L-Lys-D-Ala-D-Ala) + di-trans,poly-cis-Undecaprenyl phosphate => MurAc(oyl-L-Ala-D-gamma-Glu-L-Lys-D-Ala-D-Ala)-diphospho-undecaprenol. UDPMurNAc(oyl-L-Ala-D-gamma-Glu-L-Lys-D-Ala-D-Ala) + di-trans,poly-cis-Undecaprenyl phosphate <=> UMP + MurAc(oyl-L-Ala-D-gamma-Glu-L-Lys-D-Ala-D-Ala)-diphospho-undecaprenol (R05629, EC 2.7.8.13). Catalysed by phospho-N-acetylmuramoyl-pentapeptide-transferase: mraY (MUK51_14275).
  MurAc(oyl-L-Ala-D-gamma-Glu-L-Lys-D-Ala-D-Ala)-diphospho-undecaprenol => Undecaprenyl-diphospho-N-acetylmuramoyl-(N-acetylglucosamine)-L-alanyl-gamma-D-glutamyl-L-lysyl-D-alanyl-D-alanine. MurAc(oyl-L-Ala-D-gamma-Glu-L-Lys-D-Ala-D-Ala)-diphospho-undecaprenol + UDP-N-acetyl-alpha-D-glucosamine <=> Undecaprenyl-diphospho-N-acetylmuramoyl-(N-acetylglucosamine)-L-alanyl-gamma-D-glutamyl-L-lysyl-D-alanyl-D-alanine + UDP (R05662, EC 2.4.1.227). Catalysed by UDP-N-acetylglucosamine--N-acetylmuramyl-(pentapeptide) pyrophosphoryl-undecaprenol N-acetylglucosamine transferase: murG (MUK51_14260).
  UDP-N-acetylmuramoyl-L-alanyl-D-glutamate => UDP-N-acetylmuramoyl-L-alanyl-gamma-D-glutamyl-meso-2,6-diaminopimelate. ATP + UDP-N-acetylmuramoyl-L-alanyl-D-glutamate + meso-2,6-Diaminoheptanedioate <=> ADP + Orthophosphate + UDP-N-acetylmuramoyl-L-alanyl-gamma-D-glutamyl-meso-2,6-diaminopimelate (R02788, EC 6.3.2.13). Catalysed by UDP-N-acetylmuramoyl-L-alanyl-D-glutamate--2,6-diaminopimelate ligase: MUK51_14280.
  UDP-N-acetylmuramoyl-L-alanyl-gamma-D-glutamyl-meso-2,6-diaminopimelate + D-Alanyl-D-alanine => UDP-N-acetylmuramoyl-L-alanyl-D-glutamyl-6-carboxy-L-lysyl-D-alanyl-D-alanine. ATP + UDP-N-acetylmuramoyl-L-alanyl-gamma-D-glutamyl-meso-2,6-diaminopimelate + D-Alanyl-D-alanine <=> ADP + Orthophosphate + UDP-N-acetylmuramoyl-L-alanyl-D-glutamyl-6-carboxy-L-lysyl-D-alanyl-D-alanine (R04617, EC 6.3.2.10). Catalysed by Alr-MurF fusion protein: MUK51_12540; UDP-N-acetylmuramoyl-tripeptide--D-alanyl-D-alanine ligase: MUK51_17345.
  UDP-N-acetylmuramoyl-L-alanyl-D-glutamyl-6-carboxy-L-lysyl-D-alanyl-D-alanine + di-trans,poly-cis-Undecaprenyl phosphate => Undecaprenyl-diphospho-N-acetylmuramoyl-L-alanyl-D-glutamyl-meso-2,6-diaminopimeloyl-D-alanyl-D-alanine. UDP-N-acetylmuramoyl-L-alanyl-D-glutamyl-6-carboxy-L-lysyl-D-alanyl-D-alanine + di-trans,poly-cis-Undecaprenyl phosphate <=> UMP + Undecaprenyl-diphospho-N-acetylmuramoyl-L-alanyl-D-glutamyl-meso-2,6-diaminopimeloyl-D-alanyl-D-alanine (R05630, EC 2.7.8.13). Catalysed by phospho-N-acetylmuramoyl-pentapeptide-transferase: mraY.
  Undecaprenyl-diphospho-N-acetylmuramoyl-L-alanyl-D-glutamyl-meso-2,6-diaminopimeloyl-D-alanyl-D-alanine => Undecaprenyl-diphospho-N-acetylmuramoyl-(N-acetylglucosamine)-L-alanyl-D-glutamyl-meso-2,6-diaminopimeloyl-D-alanyl-D-alanine. Undecaprenyl-diphospho-N-acetylmuramoyl-L-alanyl-D-glutamyl-meso-2,6-diaminopimeloyl-D-alanyl-D-alanine + UDP-N-acetyl-alpha-D-glucosamine <=> Undecaprenyl-diphospho-N-acetylmuramoyl-(N-acetylglucosamine)-L-alanyl-D-glutamyl-meso-2,6-diaminopimeloyl-D-alanyl-D-alanine + UDP (R05032, EC 2.4.1.227). Catalysed by UDP-N-acetylglucosamine--N-acetylmuramyl-(pentapeptide) pyrophosphoryl-undecaprenol N-acetylglucosamine transferase: murG.
  UDP-N-acetyl-3-(1-carboxyvinyl)-D-glucosamine => UDP-N-acetylmuramate. UDP-N-acetylmuramate + NADP+ <=> UDP-N-acetyl-3-(1-carboxyvinyl)-D-glucosamine + NADPH + H+ (R03192, EC 1.3.1.98). Catalysed by UDP-N-acetylmuramate dehydrogenase: murB.
  D-Alanine <=> D-Alanyl-D-alanine. ATP + 2 D-Alanine <=> ADP + Orthophosphate + D-Alanyl-D-alanine (R01150, EC 6.3.2.4). Catalysed by D-alanine-D-alanine ligase: MUK51_14140.
  trans,trans-Farnesyl diphosphate => di-trans,poly-cis-Undecaprenyl diphosphate. trans,trans-Farnesyl diphosphate + 8 Isopentenyl diphosphate <=> di-trans,poly-cis-Undecaprenyl diphosphate + 8 Diphosphate (R06447, EC 2.5.1.31). Catalysed by undecaprenyl diphosphate synthase: MUK51_13255.
  di-trans,poly-cis-Undecaprenyl diphosphate => di-trans,poly-cis-Undecaprenyl phosphate. di-trans,poly-cis-Undecaprenyl diphosphate + H2O <=> di-trans,poly-cis-Undecaprenyl phosphate + Orthophosphate (R05627, EC 3.6.1.27). Catalysed by undecaprenyl-diphosphatase: MUK51_03965, MUK51_09720.

## Other genes on the map
  mtgA (MUK51_15455): monofunctional biosynthetic peptidoglycan transglycosylase [K03814; EC 2.4.99.28]
  MUK51_00220: penicillin-binding protein [K05366; EC 2.4.99.28, 3.4.16.4]
  MUK51_14265: FtsW/RodA/SpoVE family cell cycle protein [K03588; EC 2.4.99.28]
  rodA (MUK51_03745): rod shape-determining protein RodA [K05837; EC 2.4.99.28]
  mrdA (MUK51_03750): penicillin-binding protein 2 [K05515; EC 3.4.16.4]
  MUK51_14285: transpeptidase family protein [K03587; EC 3.4.16.4]
  dacB (MUK51_15670): D-alanyl-D-alanine carboxypeptidase/D-alanyl-D-alanine-endopeptidase [K07259; EC 3.4.16.4, 3.4.21.-]

Name of this pathway: Peptidoglycan biosynthesis - Sphingobacterium faecium
KEGG pathway sfae00550
Class: Metabolism > Glycan biosynthesis and metabolism
